A KEGG organism pathway
Organism: Aciduricibacillus chroicocephali (Prokaryotes > Bacteria > Bacilli > Aciduricibacillus)
Projected from a reference pathway through KEGG orthologs, so not all of it need apply to this organism.
Only part of this genome's gene assignments is listed here.

## Genes
- mraY (QR721_05610): (GenBank) phospho-N-acetylmuramoyl-pentapeptide-transferase [K01000; EC 2.7.8.13]
- alr (QR721_02590): (GenBank) alanine racemase [K01775; EC 5.1.1.1]
- QR721_07275: D-alanine--D-alanine ligase [K01921; EC 6.3.2.4]
- murF (QR721_05605): (GenBank) UDP-N-acetylmuramoyl-tripeptide--D-alanyl-D-alanine ligase [K01929; EC 6.3.2.10]
- QR721_04525: undecaprenyldiphospho-muramoylpentapeptide beta-N-acetylglucosaminyltransferase [K02563; EC 2.4.1.227]
- QR721_02275: D-alanyl-D-alanine carboxypeptidase family protein [K07260; EC 3.4.17.14]

The pathway described above: Vancomycin resistance - Aciduricibacillus chroicocephali
KEGG pathway achp01502
Class: Human Diseases > Drug resistance: antimicrobial
